Organism: Arabidopsis thaliana

Ligands in cell-cell communication lists:
- AO1 (Primary amine oxidase 1): listed by PlantPhoneDB; from STRING
- AT1G31670: listed by PlantPhoneDB; from STRING
- AT4G04460: listed by PlantPhoneDB; from STRING
- AtCDC48B: listed by PlantPhoneDB; from STRING
- AtCDC48C: listed by PlantPhoneDB; from STRING
- BGAL17 (Beta-galactosidase 17): listed by PlantPhoneDB; from STRING
- GGH1 (Gamma-glutamyl hydrolase 1): listed by PlantPhoneDB; from STRING
- GGH2 (Gamma-glutamyl hydrolase 2): listed by PlantPhoneDB; from STRING
- GGH3 (Probable gamma-glutamyl hydrolase 3): listed by PlantPhoneDB; from STRING
- GUS1: listed by PlantPhoneDB; from STRING
- GUS2: listed by PlantPhoneDB; from STRING
- GUS3: listed by PlantPhoneDB; from STRING
- QSOX1 (Sulfhydryl oxidase 1): listed by PlantPhoneDB; from STRING
- QSOX2 (Sulfhydryl oxidase 2): listed by PlantPhoneDB; from STRING
- SERPIN1: listed by PlantPhoneDB; from STRING

Receptor: AT2G45040